A KEGG organism pathway
Organism: Ligilactobacillus salivarius CECT 5713 (Prokaryotes > Bacteria > Bacilli > Ligilactobacillus)
Projected from a reference pathway through KEGG orthologs, so not all of it need apply to this organism.

## Reactions
- Propanoyl phosphate <=> Propanoyl-CoA. Propanoyl-CoA + Orthophosphate <=> Propanoyl phosphate + CoA (R00921, EC 2.3.1.8). Catalysed by phosphate acetyltransferase: pta (HN6_00952).
- 2-Oxobutanoate <=> Propanoyl-CoA. 2-Oxobutanoate + CoA <=> Propanoyl-CoA + Formate (R06987, EC 2.3.1.54). Catalysed by formate C-acetyltransferase: pflD (HN6_01623).
- Enzyme N6-(dihydrolipoyl)lysine => Enzyme N6-(lipoyl)lysine. Enzyme N6-(dihydrolipoyl)lysine + NAD+ <=> Enzyme N6-(lipoyl)lysine + NADH + H+ (R07618, EC 1.8.1.4). Catalysed by dihydrolipoyl dehydrogenase: lpd (HN6_00133).
- Propanoate <=> Propanoyl phosphate. ATP + Propanoate <=> ADP + Propanoyl phosphate (R01353, EC 2.7.2.1). Catalysed by acetate kinase: ackA (HN6_00920), ackA (HN6_01104).
- Acetyl-CoA => Malonyl-CoA. ATP + Acetyl-CoA + HCO3- <=> ADP + Orthophosphate + Malonyl-CoA (R00742, EC 6.4.1.2). Catalysed by acetyl-CoA carboxylase, biotin carboxylase subunit: accC (HN6_00425); acetyl-CoA carboxylase carboxyl transferase subunit alpha: accA (HN6_00427); acetyl-CoA carboxylase carboxyl transferase subunit beta: accD (HN6_00426).
- 2-Hydroxybutanoic acid <=> 2-Oxobutanoate. 2-Hydroxybutanoic acid + NAD+ <=> 2-Oxobutanoate + NADH + H+ (R01000, EC 1.1.1.27). Catalysed by L-lactate dehydrogenase: HN6_00573, ldh (HN6_01147), HN6_01344.
- (S)-Lactaldehyde <=> Methylglyoxal. (S)-Lactaldehyde + NADP+ <=> Methylglyoxal + NADPH + H+ (R02260, EC 1.1.1.283). Catalysed by methylglyoxal/glyoxal reductase: HN6_01406.

## Compounds on the reference map, across all species
Acetyl-CoA; Oxaloacetate; Succinate; Thiamin diphosphate; Malonyl-CoA; Succinyl-CoA; beta-Alanine; Propanoyl-CoA; 2-Oxobutanoate; Glycerone phosphate; Propanoate; (S)-Lactate; 3-Oxopropanoate; (S)-Lactaldehyde; Propanal; Acrylic acid; Methylglyoxal; Propane-1,2-diol; (S)-Methylmalonyl-CoA; Propynoate; Lactoyl-CoA; Propenoyl-CoA; 3-Hydroxypropanoate; (R)-Methylmalonyl-CoA; Methylmalonate; 2-Methylcitrate; beta-Alanyl-CoA; Propanoyl phosphate; (Z)-But-2-ene-1,2,3-tricarboxylate; (2S,3R)-3-Hydroxybutane-1,2,3-tricarboxylate; Hydroxyacetone; 3-Hydroxypropionyl-CoA; Propane-1-ol; Propionyladenylate; 2-Hydroxybutanoic acid; 3-Oxopropionyl-CoA; (S)-Methylmalonate semialdehyde; Enzyme N6-(lipoyl)lysine; Enzyme N6-(dihydrolipoyl)lysine; 2-(alpha-Hydroxypropyl)thiamine diphosphate; Enzyme N6-(S-propyldihydrolipoyl)lysine; 2-Methyl-trans-aconitate

This pathway is Propanoate metabolism - Ligilactobacillus salivarius CECT 5713.
KEGG pathway lsi00640
Class: Metabolism > Carbohydrate metabolism

## Related pathways
- Glycolysis / Gluconeogenesis; Citrate cycle (TCA cycle); Glycine, serine and threonine metabolism; Cysteine and methionine metabolism; Valine, leucine and isoleucine degradation; Pyruvate metabolism; C5-Branched dibasic acid metabolism; Pantothenate and CoA biosynthesis
